Pathway: Pyruvate metabolism - Stakelama tenebrarum
KEGG pathway spzr00620
Organism: Stakelama tenebrarum (Prokaryotes > Bacteria > Alphaproteobacteria > Stakelama)
Genes are placed on KEGG's reference pathway by orthology. The organism may not use every step.
Class: Metabolism > Carbohydrate metabolism

## Pyruvate oxidation, pyruvate => acetyl-CoA (module M00307, complete in this genome)
Step 1: Pyruvate + Thiamin diphosphate => 2-(alpha-Hydroxyethyl)thiamine diphosphate. Pyruvate + Thiamin diphosphate <=> 2-(alpha-Hydroxyethyl)thiamine diphosphate + CO2 (R00014, EC 1.2.4.1). Catalysed by pyruvate dehydrogenase E1 component subunit alpha: pdhA (G5C33_12190); pyruvate dehydrogenase E1 component subunit beta: G5C33_12185.
Step 2: 2-(alpha-Hydroxyethyl)thiamine diphosphate + Enzyme N6-(lipoyl)lysine <=> [Dihydrolipoyllysine-residue acetyltransferase] S-acetyldihydrolipoyllysine + Thiamin diphosphate (R03270, EC 1.2.4.1). Catalysed by pyruvate dehydrogenase E1 component subunit alpha: pdhA; pyruvate dehydrogenase E1 component subunit beta: G5C33_12185.
Step 3: [Dihydrolipoyllysine-residue acetyltransferase] S-acetyldihydrolipoyllysine <=> Acetyl-CoA + Enzyme N6-(dihydrolipoyl)lysine. Acetyl-CoA + Enzyme N6-(dihydrolipoyl)lysine <=> CoA + [Dihydrolipoyllysine-residue acetyltransferase] S-acetyldihydrolipoyllysine (R02569, EC 2.3.1.12). Catalysed by pyruvate dehydrogenase E2 component (dihydrolipoyllysine-residue acetyltransferase): G5C33_16880.
- Alternative to steps 1-3: Pyruvate => Acetyl-CoA. Pyruvate + CoA + NAD+ <=> Acetyl-CoA + CO2 + NADH + H+ (R00209, EC 1.2.1.104). Catalysed by pyruvate dehydrogenase E1 component subunit alpha: pdhA; pyruvate dehydrogenase E1 component subunit beta: G5C33_12185; dihydrolipoyl dehydrogenase: G5C33_10540, lpdA (G5C33_16835), lpdA (G5C33_17950); pyruvate dehydrogenase E2 component (dihydrolipoyllysine-residue acetyltransferase): G5C33_16880. Alternatively: 2 Reduced ferredoxin + Acetyl-CoA + CO2 + 2 H+ <=> 2 Oxidized ferredoxin + Pyruvate + CoA (R01196, EC 1.2.7.11). Catalysed by 2-oxoglutarate/2-oxoacid ferredoxin oxidoreductase subunit alpha: G5C33_13060; 2-oxoglutarate/2-oxoacid ferredoxin oxidoreductase subunit beta: G5C33_13055.
Step 4: Enzyme N6-(dihydrolipoyl)lysine <=> Enzyme N6-(lipoyl)lysine. Enzyme N6-(dihydrolipoyl)lysine + NAD+ <=> Enzyme N6-(lipoyl)lysine + NADH + H+ (R07618, EC 1.8.1.4). Catalysed by dihydrolipoyl dehydrogenase: G5C33_10540, lpdA.

## CAM (Crassulacean acid metabolism), dark (module M00168, complete in this genome)
Step 1: Phosphoenolpyruvate + CO2 => Oxaloacetate. Orthophosphate + Oxaloacetate <=> H2O + Phosphoenolpyruvate + CO2 (R00345, EC 4.1.1.31). Catalysed by phosphoenolpyruvate carboxylase: ppc (G5C33_00350).
Step 2: Oxaloacetate <=> (S)-Malate. (S)-Malate + NAD+ <=> Oxaloacetate + NADH + H+ (R00342, EC 1.1.1.37). Catalysed by malate dehydrogenase: mdh (G5C33_17975).

## CAM (Crassulacean acid metabolism), light (module M00169, complete in this genome)
Step 1: (S)-Malate <=> Pyruvate + CO2. (S)-Malate + NADP+ <=> Pyruvate + CO2 + NADPH + H+ (R00216, EC 1.1.1.40). Catalysed by malate dehydrogenase (oxaloacetate-decarboxylating)(NADP+): G5C33_04280.
Step 2: Pyruvate <=> Phosphoenolpyruvate. ATP + Pyruvate + Orthophosphate <=> AMP + Phosphoenolpyruvate + Diphosphate (R00206, EC 2.7.9.1). Catalysed by pyruvate, orthophosphate dikinase: G5C33_04615.

## Further reactions
- Pyruvate <=> Phosphoenolpyruvate. ATP + Pyruvate + H2O <=> AMP + Phosphoenolpyruvate + Orthophosphate (R00199, EC 2.7.9.2). Catalysed by pyruvate, water dikinase: ppsA (G5C33_03030).
- Phosphoenolpyruvate => Pyruvate. ATP + Pyruvate <=> ADP + Phosphoenolpyruvate (R00200, EC 2.7.1.40). Catalysed by pyruvate kinase: pyk (G5C33_17485).
- Acetyl phosphate => Acetate. Acetyl phosphate + H2O <=> Acetate + Orthophosphate (R00317, EC 3.6.1.7). Catalysed by acylphosphatase: G5C33_09650, G5C33_09665.
- Acetate <=> Acetyl adenylate. ATP + Acetate <=> Diphosphate + Acetyl adenylate (R00316, EC 6.2.1.1). Catalysed by acetyl-CoA synthetase: G5C33_14270, acs (G5C33_18095).
- Acetyl adenylate <=> Acetyl-CoA. Acetyl adenylate + CoA <=> AMP + Acetyl-CoA (R00236, EC 6.2.1.1). Catalysed by acetyl-CoA synthetase: G5C33_14270, acs.
- Acetyl-CoA => Acetoacetyl-CoA. 2 Acetyl-CoA <=> CoA + Acetoacetyl-CoA (R00238, EC 2.3.1.9). Catalysed by acetyl-CoA C-acetyltransferase: G5C33_05180, G5C33_10380, G5C33_10565, G5C33_13615.
- Acetyl-CoA => (S)-Malate. (S)-Malate + CoA <=> Acetyl-CoA + H2O + Glyoxylate (R00472, EC 2.3.3.9). Catalysed by malate synthase: G5C33_05655.
- Pyruvate => Acetate. Pyruvate + Ubiquinone + H2O <=> Acetate + Ubiquinol + CO2 (R03145, EC 1.2.5.1). Catalysed by pyruvate dehydrogenase (quinone): G5C33_10885.
- Acetate <=> Acetyl-CoA. Succinyl-CoA + Acetate <=> Acetyl-CoA + Succinate (R10343, EC 2.8.3.18). Catalysed by succinyl-CoA:acetate CoA-transferase: G5C33_08155.
- Acetyl-CoA => Malonyl-CoA. ATP + Acetyl-CoA + HCO3- <=> ADP + Orthophosphate + Malonyl-CoA (R00742, EC 6.4.1.2). Catalysed by acetyl-CoA carboxylase, biotin carboxylase subunit: accC (G5C33_16475); acetyl-CoA carboxylase carboxyl transferase subunit alpha: G5C33_15310; acetyl-CoA carboxylase carboxyl transferase subunit beta: G5C33_11445; acetyl-CoA carboxylase biotin carboxyl carrier protein: accB (G5C33_16470).
- Acetyl-CoA => alpha-Isopropylmalate. alpha-Isopropylmalate + CoA <=> Acetyl-CoA + 3-Methyl-2-oxobutanoic acid + H2O (R01213, EC 2.3.3.13). Catalysed by 2-isopropylmalate synthase: leuA (G5C33_15245).
- Pyruvate <=> (R)-Lactate. (R)-Lactate + Quinone <=> Pyruvate + Hydroquinone (R11591, EC 1.1.5.12). Catalysed by D-lactate dehydrogenase (quinone): dld (G5C33_10585).
- (R)-Lactate <=> Pyruvate. (R)-Lactate + NAD+ <=> Pyruvate + NADH + H+ (R00704, EC 1.1.1.28). Catalysed by D-lactate dehydrogenase (quinone): dld; D-lactate dehydrogenase: G5C33_03105.
- Oxaloacetate <=> Phosphoenolpyruvate. ATP + Oxaloacetate <=> ADP + Phosphoenolpyruvate + CO2 (R00341, EC 4.1.1.49). Catalysed by phosphoenolpyruvate carboxykinase (ATP): G5C33_12795.
- Phosphoenolpyruvate => Pyruvate. Nucleoside triphosphate + Pyruvate <=> NDP + Phosphoenolpyruvate (R02320, EC 2.7.1.40). Catalysed by pyruvate kinase: pyk.
- (S)-Malate <=> Fumarate. (S)-Malate <=> Fumarate + H2O (R01082, EC 4.2.1.2). Catalysed by fumarate hydratase, class II: fumC (G5C33_16100).
- (S)-Lactate => Acetate. (S)-Lactate + Oxygen <=> Acetate + CO2 + H2O (R00319, EC 1.13.12.4). Catalysed by lactate 2-monooxygenase: G5C33_13540.
- Acetaldehyde <=> Acetate. Acetaldehyde + NAD+ + H2O <=> Acetate + NADH + H+ (R00710, EC 1.2.1.3). Catalysed by aldehyde dehydrogenase (NAD+): G5C33_13755, G5C33_14300.
- Ethanol <=> Acetaldehyde. Ethanol + NAD+ <=> Acetaldehyde + NADH + H+ (R00754, EC 1.1.1.1). Catalysed by S-(hydroxymethyl)glutathione dehydrogenase / alcohol dehydrogenase: G5C33_04900; alcohol dehydrogenase, propanol-preferring: G5C33_16285.
- (R)-S-Lactoylglutathione => (R)-Lactate. (R)-S-Lactoylglutathione + H2O <=> Glutathione + (R)-Lactate (R01736, EC 3.1.2.6). Catalysed by hydroxyacylglutathione hydrolase: G5C33_01045, gloB (G5C33_05585).
- (R)-S-Lactoylglutathione <=> Methylglyoxal. (R)-S-Lactoylglutathione <=> Glutathione + Methylglyoxal (R02530, EC 4.4.1.5). Catalysed by lactoylglutathione lyase: G5C33_05575.

## Modules complete in this genome
- CAM (Crassulacean acid metabolism), dark (M00168)
- Pyruvate oxidation, pyruvate => acetyl-CoA (M00307)
- CAM (Crassulacean acid metabolism), light (M00169)
